# Fluorobenzoate degradation - Micavibrio aeruginosavorus ARL-13
KEGG pathway mai00364
Organism: Micavibrio aeruginosavorus ARL-13 (Prokaryotes > Bacteria > Bdellovibrionota > Micavibrio)
Genes are placed on KEGG's reference pathway by orthology. The organism may not use every step.
Class: Metabolism > Xenobiotics biodegradation and metabolism

## Reactions
  5-Fluoromuconolactone => 2-Maleylacetate. 5-Fluoromuconolactone + H2O <=> 2-Maleylacetate + Hydrofluoric acid (R08120, EC 3.1.1.45). Catalysed by carboxymethylenebutenolidase: clcD (MICA_18).
  4-Fluoromuconolactone => 2-Maleylacetate. 4-Fluoromuconolactone + H2O <=> 2-Maleylacetate + Hydrofluoric acid (R08121, EC 3.1.1.45). Catalysed by carboxymethylenebutenolidase: clcD.
